Organism: Mucilaginibacter gilvus. Proteins placed by automatic annotation (unreviewed entries).

Sub-pathway: AMP from IMP
Step 1 of 2: adenylosuccinate synthase (EC 6.3.4.4). Genes: purA (EPL05_13720, A0A444MN64)
  IMP + L-aspartate + GTP = N(6)-(1,2-dicarboxyethyl)-AMP + GDP + phosphate + 2 H(+) [RHEA:15753]
Step 2 of 2: adenylosuccinate lyase (EC 4.3.2.2). Genes: EPL05_09105 (A0A444MRF3)
  (2S)-2-[5-amino-1-(5-phospho-beta-D-ribosyl)imidazole-4-carboxamido]succinate = 5-amino-1-(5-phospho-beta-D-ribosyl)imidazole-4-carboxamide + fumarate [RHEA:23920]
  N(6)-(1,2-dicarboxyethyl)-AMP = fumarate + AMP [RHEA:16853]

Pathway: AMP biosynthesis via de novo pathway (purine metabolism) in Mucilaginibacter gilvus.
